LPS lipid A biosynthesis in Pseudotabrizicola algicola

Class: Bacterial outer membrane biogenesis. Proteins placed by automatic annotation (unreviewed entries).

Member: UDP-N-acetylglucosamine diphosphorylase (EC 2.7.7.23); glucosamine-1-phosphate N-acetyltransferase (EC 2.3.1.157). Genes: glmU (G3572_00325, A0A6B3REV8)
  N-acetyl-alpha-D-glucosamine 1-phosphate + UTP + H(+) = UDP-N-acetyl-alpha-D-glucosamine + diphosphate [RHEA:13509]
  alpha-D-glucosamine 1-phosphate + acetyl-CoA = N-acetyl-alpha-D-glucosamine 1-phosphate + CoA + H(+) [RHEA:13725]
Member: UDP-3-O-(3-hydroxymyristoyl)glucosamine N-acyltransferase (EC 2.3.1.191). Genes: lpxD (G3572_01790, A0A6B3RG20)
  a UDP-3-O-[(3R)-3-hydroxyacyl]-alpha-D-glucosamine + a (3R)-hydroxyacyl-[ACP] = a UDP-2-N,3-O-bis[(3R)-3-hydroxyacyl]-alpha-D-glucosamine + holo-[ACP] + H(+) [RHEA:53836]
